# Nucleotide excision repair - Bifidobacterium eulemuris
KEGG pathway beu03420
Organism: Bifidobacterium eulemuris (Prokaryotes > Bacteria > Actinomycetota > Bifidobacterium)
Projected from a reference pathway through KEGG orthologs, so not all of it need apply to this organism.
Class: Genetic Information Processing > Replication and repair

Nucleotide excision repair (NER) is a mechanism to recognize and repair bulky DNA damage caused by compounds, environmental carcinogens, and exposure to UV-light. In humans hereditary defects in the NER pathway are linked to at least three diseases: xeroderma pigmentosum (XP), Cockayne syndrome (CS), and trichothiodystrophy (TTD). The repair of damaged DNA involves at least 30 polypeptides within two different sub-pathways of NER known as transcription-coupled repair (TCR-NER) and global genome repair (GGR-NER). TCR refers to the expedited repair of lesions located in the actively transcribed strand of genes by RNA polymerase II (RNAP II). In GGR-NER the first step of damage recognition involves XPC-hHR23B complex together with XPE complex (in prokaryotes, uvrAB complex). The following steps of GGR-NER and TCR-NER are similar.

Genes:
- ligA (BE0216_03200): NAD-dependent DNA ligase LigA [K01972; EC 6.5.1.2]
- polA (BE0216_02405): DNA polymerase I [K02335; EC 2.7.7.7]
- BE0216_01025: UvrD-helicase domain-containing protein [K03657; EC 5.6.2.4]
- BE0216_10065: UvrD-helicase domain-containing protein [K03657; EC 5.6.2.4]
- BE0216_10960: ATP-dependent helicase [K03657; EC 5.6.2.4]
- uvrB (BE0216_02610): excinuclease ABC subunit B [K03702]
- uvrC (BE0216_01535): excinuclease ABC subunit C [K03703]
- mfd (BE0216_02900): transcription-repair coupling factor [K03723; EC 5.6.2.4]
